TPM4
Organism: Homo sapiens
Evidence: text mining, prediction, high-throughput screens or automatic expansion of pathway diagrams; not curated as such by hand
Identifier: P67936
Protein name: Tropomyosin alpha-4 chain

Text-mined or predicted regulation:
Transcription factors without a cited paper, each regulates transcription of TPM4: ATF2, BACH2, ELF1, ELK1, ELK4, FOXM1, FOXP2, HNF4G, HOXA9, IRF2, LYL1, MEIS1, NEUROD1, NFATC1, NR2F6, PAX5, POU2F2, SMAD5, SNAI2, SOX9, SP4, STAT5A, TBP, YY1, ZBED1, ZHX1, ZKSCAN1, ZNF175, ZNF207, ZNF274, ZNF384, ZNF589, ZNF92 [ReMap, DoRothEA confidence D]; BCL6 [HOCOMOCO, JASPAR, ReMap, DoRothEA confidence C]; CEBPA, CTCF, E2F1, ESR1, FOS, FOXA1, GATA3, HNF4A, STAT1, TAL1, TFAP2C [PAZAR, DoRothEA confidence D]; EGR1, GATA2 [JASPAR, PAZAR, DoRothEA confidence C]; ETS1 [ARACNe-GTEx, PAZAR, ReMap, DoRothEA confidence B]; JUND, SMARCA4, SMARCB1 [ENCODE-proximal]; SRF [ARACNe-GTEx, ENCODE-proximal, HOCOMOCO, ReMap, DoRothEA confidence B]; TCF3, TFAP4 [HOCOMOCO, ReMap, DoRothEA confidence C]; ZNF263 [HOCOMOCO, JASPAR, PAZAR, DoRothEA confidence C]